Organism: Populus trichocarpa
Source: PlantGSEA

Genes (5):
- Potri.001G242600
- Potri.004G140900
- Potri.009G101700
- Potri.009G033900
- Potri.004G235400

Set: KEGG_(+)-ABSCISIC_ACID_8'-HYDROXYLASE
(+)-abscisic acid 8'-hydroxylase
